# Sulfur metabolism - Bacillus carboniphilus
KEGG pathway bcao00920
Organism: Bacillus carboniphilus (Prokaryotes > Bacteria > Bacilli > Bacillus)
The steps and any description are KEGG's general ones. This genome's genes are matched to them by orthology.
Class: Metabolism > Energy metabolism

Sulfur is an essential element for life and the metabolism of organic sulfur compounds plays an important role in the global sulfur cycle. Sulfur occurs in various oxidation states ranging from +6 in sulfate to -2 in sulfide (H2S). Sulfate reduction can occur in both an energy consuming assimilatory pathway and an energy producing dissimilatory pathway. The assimilatory pathway, which is found in a wide range of organisms, produces reduced sulfur compounds for the biosynthesis of S-containing amino acids and does not lead to direct excretion of sulfide. In the dissimilatory pathway, which is restricted to obligatory anaerobic bacterial and archaeal lineages, sulfate (or sulfur) is the terminal electron acceptor of the respiratory chain producing large quantities of inorganic sulfide. Both pathways start from the activation of sulfate by reaction with ATP to form adenylyl sulfate (APS). In the assimilatory pathway APS is converted to 3'-phosphoadenylyl sulfate (PAPS) and then reduced to sulfite, and sulfite is further reduced to sulfide by the assimilatory sulfite reductase. In the dissimilatory pathway APS is directly reduced to sulfite, and sulfite is further reduced to sulfide by the dissimilatory sulfite reductase. The capacity for oxidation of sulfur is quite widespread among bacteria and archaea, comprising phototrophs and chemolithoautotrophs. The SOX (sulfur-oxidation) system is a well-known sulfur oxidation pathway and is found in both photosynthetic and non-photosynthetic sulfur-oxidizing bacteria. Green sulfur bacteria and purple sulfur bacteria carry out anoxygenic photosynthesis with reduced sulfur compounds such as sulfide and elemental sulfur, as well as thiosulfate (in some species with the SOX system), as the electron donor for photoautotrophic growth. In some chemolithoautotrophic sulfur oxidizers (such as Thiobacillus denitrificans), it has been suggested that dissimilatory sulfur reduction enzymes operate in the reverse direction, forming a sulfur oxidation pathway from sulfite to APS and then to sulfate.

## Assimilatory sulfate reduction, sulfate => H2S (module M00176, partly present)
1) Sulfate <=> Adenylyl sulfate. ATP + Sulfate <=> Diphosphate + Adenylyl sulfate (R00529, EC 2.7.7.4). Catalysed by sulfate adenylyltransferase: sat (LC087_11500).
2) Adenylyl sulfate => 3'-Phosphoadenylyl sulfate. ATP + Adenylyl sulfate <=> ADP + 3'-Phosphoadenylyl sulfate (R00509, EC 2.7.1.25). Catalysed by adenylylsulfate kinase: cysC (LC087_05400).
3) 3'-Phosphoadenylyl sulfate => Sulfite. Thioredoxin + 3'-Phosphoadenylyl sulfate <=> Thioredoxin disulfide + Sulfite + Adenosine 3',5'-bisphosphate (R02021, EC 1.8.4.8). Catalysed by phosphoadenosine phosphosulfate reductase: LC087_05420.
4) Sulfite <=> Hydrogen sulfide. Reaction R00858 or R00859. No gene is listed for this step.

## Further reactions
  O-Acetyl-L-serine + Hydrogen sulfide => L-Cysteine. O-Acetyl-L-serine + Hydrogen sulfide <=> L-Cysteine + Acetate (R00897, EC 2.5.1.47). Catalysed by cysteine synthase: cysK (LC087_09205).
  3'-Phosphoadenylyl sulfate => Adenylyl sulfate. 3'-Phosphoadenylyl sulfate + H2O <=> Adenylyl sulfate + Orthophosphate (R00508, EC 3.1.3.7). Catalysed by 3'(2'), 5'-bisphosphate nucleotidase: cysQ (LC087_11495); bifunctional oligoribonuclease and PAP phosphatase NrnA: LC087_08905.
  L-Homocysteine => Hydrogen sulfide. L-Homocysteine + H2O <=> Hydrogen sulfide + Ammonia + 2-Oxobutanoate (R01283, EC 4.4.1.2). Catalysed by cystathionine gamma-lyase / homocysteine desulfhydrase: LC087_07935.
  L-Homoserine => O-Succinyl-L-homoserine. Succinyl-CoA + L-Homoserine <=> CoA + O-Succinyl-L-homoserine (R01777, EC 2.3.1.46). Catalysed by homoserine O-succinyltransferase/O-acetyltransferase: metA (LC087_05935).
